One subsystem of Gut microbiome atlas model msp_1151, a genome-scale metabolic model of unclassified Succinivibrionaceae (metagenomic species pangenome msp_1151): 8 reactions.
The model file names no subsystems; reactions are grouped by the subsystem or pathway that their identifiers have in BiGG, VMH, KEGG or MetaCyc, so a group may be only a fragment of its pathway.

reaction | equation | compartment | EC | gene rule | PMID
Glycerol:NAD+ oxidoreductase | NADH + H+ + D-Glyceraldehyde => NAD + Glycerol | cytosol | 1.1.1.1, 1.1.1.2, 1.1.1.21, 1.1.1.72 | - | -
Glycerol:NADP+ 2-oxidoreductase | NADPH + H+ + Glycerone => NADP + Glycerol | cytosol | 1.1.1.156 | - | -
Glycerol:NADP+ oxidoreductase | NADPH + H+ + D-Glyceraldehyde => NADP + Glycerol | cytosol | 1.1.1.1, 1.1.1.2, 1.1.1.21, 1.1.1.72 | - | -
acyl-CoA:sn-glycerol-3-phosphate 1-O-acyltransferase | Glycerol-3-phosphate + Acyl-CoA => CoA + 1-Acyl-sn-glycerol 3-phosphate | cytosol | 2.3.1.15 | - | -
1-acylglycerol-3-phosphate O-acyltransferase | 1-Acyl-sn-glycerol 3-phosphate + Acyl-CoA => CoA + 1,2-diacyl-sn-glycerol 3-phosphate | cytosol | 2.3.1.51 | - | -
ATP:1,2-diacylglycerol 3-phosphotransferase | ATP + 1,2-Diacyl-sn-glycerol => ADP + 1,2-diacyl-sn-glycerol 3-phosphate | cytosol | 2.7.1.107 | - | -
1,2-Diacyl-sn-glycerol acylhydrolase | H2O + 1,2-Diacyl-sn-glycerol => Carboxylic acid + H+ + Glyceride | cytosol | 3.1.1.3, 3.1.1.79 | - | -
Glycerol-ester acylhydrolase | H2O + Glyceride => Carboxylic acid + H+ + Glycerol | cytosol | 3.1.1.23, 3.1.1.79 | - | -

Subsystem: Glycerolipid metabolism